Clusters of the STRING functional association network
Organism: Oryctolagus cuniculus
Each line gives the genes, then the name.

ZFP91, TIMP2, LAPTM4B, TRMO, MINDY2 -> Mixed, incl. MINDY deubiquitinase, and Lysosomal membrane organization
TSEN15, RBMS2, TSEN54, TSEN2, MKRN2 -> tRNA-intron endonuclease activity, and tRNA intron endonuclease, catalytic domain-like superfamily
ZFPL1, CCNB1IP1, GPR182, GPR82, YIPF2, B4GALNT2, GAL3ST2, CDRT4, YIPF4, G1SU88_RABIT, TM9SF3, IER3IP1, TMED1, RABAC1, EPM2AIP1, YIPF5, GFRAL, YIPF1, HM13, TMEM170B, YIPF3, YIF1B -> Mixed, incl. Yip1 domain, and Cytoplasmic side of endoplasmic reticulum membrane
ZFPL1, CCNB1IP1, YIPF2, B4GALNT2, GAL3ST2, CDRT4, YIPF4, TM9SF3, IER3IP1, RABAC1, EPM2AIP1, YIPF5, YIPF1, HM13, TMEM170B, YIPF3, YIF1B -> Mixed, incl. Yip1 domain, and Cytoplasmic side of endoplasmic reticulum membrane
CCNB1IP1, YIPF2, CDRT4, YIPF4, IER3IP1, RABAC1, EPM2AIP1, YIPF5, YIPF1, HM13, YIPF3, YIF1B -> Mixed, incl. Yip1 domain, and Cytoplasmic side of endoplasmic reticulum membrane
YIPF2, YIPF4, RABAC1, YIPF5, YIPF3, YIF1B -> Yip1 domain, and PRA1 family protein
ZFPL1, B4GALNT2, GAL3ST2, TM9SF3, TMEM170B -> Mixed, incl. Putative transmembrane protein 170, and UDP-N-acetylgalactosamine metabolic process
GPR182, GPR82, G1SU88_RABIT, TMED1, GFRAL -> Mixed, incl. G-protein coupled estrogen receptor 1-like, and Glial cell-derived neurotrophic factor receptor activity
MARCO, TMEM98, SCARA3, NEPRO, C1QTNF9, G1T5E3_RABIT, LOC100339822, TC2N, MAIP1, LOC100353631, G1TJ52_RABIT, OR2G3, LOC100340072, LOC100349810, LOC100339319, STOX2, PRSS56, SCARA5, PPP1R32, MYRF, LOC103351953, MFRP -> Mixed, incl. Scavenging by Class A Receptors, and Olfactory receptor
MARCO, TMEM98, SCARA3, C1QTNF9, TC2N, PRSS56, SCARA5, PPP1R32, MYRF, MFRP -> Mixed, incl. Scavenging by Class A Receptors, and NDT80 DNA-binding domain
TMEM98, PRSS56, PPP1R32, MYRF, MFRP -> Mixed, incl. NDT80 DNA-binding domain, and Grap2 and cyclin-D-interacting
NEPRO, G1T5E3_RABIT, LOC100339822, MAIP1, LOC100353631, G1TJ52_RABIT, LOC100340072, LOC100349810, LOC100339319, STOX2 -> Mixed, incl. Storkhead-box protein 1/2, and Olfactory receptor
NEPRO, G1T5E3_RABIT, MAIP1, LOC100340072, STOX2 -> Mixed, incl. Storkhead-box protein 1/2, and Protein insertion into membrane from inner side
C1QTNF1, TTPAL, SULT1C3, ANKRD42, KLK11, NFIA, FLACC1, SULT6B1, IKZF2, QPCT, LOC100343788, FBN3, MAP6D1, DIPK2A, TMEM181, SSUH2, HARBI1, SULT1C2, G1TGR2_RABIT, LOC100341088, ENOX2, LOC100344801, TMEM235, LOC100345568, ERMAP, C1QL4, GPR139, SULT4A1, G1TZE8_RABIT, SULT3A1, LOC100340243, G1U4V2_RABIT, LOC100350836, YPEL1, SULT2A1, LOC100341014, RD3L, GRAMD4, SLA, CCDC25, ENSOCUP00000031585, NFIB, ENSOCUP00000036501, LOC127488697, EHF, NEUROD4, FAM47E, FNDC5, LOC100009483, KIF12 -> Mixed, incl. Sulfation, and CTF transcription factor/nuclear factor 1
C1QTNF1, TTPAL, ANKRD42, KLK11, QPCT, LOC100343788, FBN3, MAP6D1, DIPK2A, TMEM181, G1TGR2_RABIT, ENOX2, TMEM235, ERMAP, C1QL4, GPR139, YPEL1, RD3L, GRAMD4, SLA, CCDC25, EHF, NEUROD4, FNDC5, KIF12 -> Mostly uncharacterized, incl. Protein FAM163B, and Complement component C1q domain.
ANKRD42, KLK11, FBN3, MAP6D1, DIPK2A, TMEM181, G1TGR2_RABIT, ENOX2, ERMAP, C1QL4, GPR139, YPEL1, RD3L, SLA, CCDC25, EHF, NEUROD4, KIF12 -> Mostly uncharacterized, incl. RD3 protein, and Ultradian rhythm
KLK11, TMEM181, G1TGR2_RABIT, YPEL1, CCDC25, KIF12 -> Mixed, incl. NFACT, RNA-binding domain, and Wnt-binding factor required for Wnt secretion
FBN3, C1QL4, SLA, EHF, NEUROD4 -> Mixed, incl. Fibrillin 1, unique N-terminal domain, and Grb2-like
TTPAL, QPCT, LOC100343788, GRAMD4, FNDC5 -> Mixed, incl. Peptidyl-glutamine modification, and Positive regulation of amyloid-beta clearance
SULT1C3, NFIA, FLACC1, SULT6B1, IKZF2, SSUH2, HARBI1, SULT1C2, SULT4A1, G1TZE8_RABIT, SULT3A1, LOC100340243, G1U4V2_RABIT, LOC100350836, SULT2A1, LOC100341014, ENSOCUP00000031585, NFIB, ENSOCUP00000036501, LOC127488697, FAM47E, LOC100009483 -> Sulfation, and CTF transcription factor/nuclear factor 1
SULT1C3, SULT6B1, HARBI1, SULT1C2, SULT4A1, SULT3A1, LOC100340243, G1U4V2_RABIT, LOC100350836, SULT2A1, LOC100341014, LOC100009483 -> Sulfation
SULT6B1, SULT1C2, SULT4A1, LOC100350836, SULT2A1, LOC100009483 -> Aryl sulfotransferase activity, and Alcohol sulfotransferase activity
NFIA, IKZF2, G1TZE8_RABIT, NFIB, LOC127488697 -> CTF transcription factor/nuclear factor 1
ZRSR2, SNRNP48, SNRNP25, SNRNP35, G1TQQ8_RABIT, PDCD7, ZMAT5, RNPC3, LOC100340830, ZCRB1, ENSOCUP00000044479 -> U12-type spliceosomal complex
TAGAP, TMEM184C, SLC24A2, GJD4, FAM3D, ZBTB21, TMEM86A, PPP1R14D, FXYD4, FAM78A, PGLYRP1, LRRC42, RASL11A, G1SW28_RABIT, TMEM25-2, G1T2I9_RABIT, ANKRD13B, NPTX1, TINAG, G1TKR1_RABIT, NINJ2, G1TMI4_RABIT, PCDH20, LOC100351764, RTN4RL2, TMEM25, CCDC196, TRARG1, TINAGL1, G1U2G4_RABIT, HOXB9, SPRR1_RABIT, LOC108175445, TMEM207, TAFA4, LOC100356446, ADGRG1, ENSOCUP00000037026, SLC26A10, ZCCHC9, ENSOCUP00000043754, TGM2, KIAA0100, ZNF550, PADI2 -> Mostly uncharacterized, incl. Transmembrane protein 25, and Cornifin (SPRR) family
TAGAP, TMEM184C, SLC24A2, GJD4, FAM3D, ZBTB21, TMEM86A, PPP1R14D, FXYD4, FAM78A, LRRC42, RASL11A, TMEM25-2, G1T2I9_RABIT, ANKRD13B, NPTX1, G1TKR1_RABIT, NINJ2, PCDH20, LOC100351764, RTN4RL2, TMEM25, CCDC196, TRARG1, HOXB9, SPRR1_RABIT, LOC108175445, TMEM207, TAFA4, ADGRG1, SLC26A10, ZCCHC9, ENSOCUP00000043754, TGM2, KIAA0100, ZNF550, PADI2 -> Mostly uncharacterized, incl. Transmembrane protein 25, and Cornifin (SPRR) family
TAGAP, TMEM184C, SLC24A2, GJD4, TMEM86A, FXYD4, FAM78A, RASL11A, G1TKR1_RABIT, NINJ2, LOC100351764, CCDC196, HOXB9, SPRR1_RABIT, ADGRG1, SLC26A10, ZCCHC9, ENSOCUP00000043754, TGM2, KIAA0100, PADI2 -> Mostly uncharacterized, incl. Cornifin (SPRR) family, and Ninjurin
TAGAP, GJD4, TMEM86A, FXYD4, FAM78A, RASL11A, NINJ2, LOC100351764, SPRR1_RABIT, ADGRG1, SLC26A10, ENSOCUP00000043754, TGM2, KIAA0100, PADI2 -> Mixed, incl. Cornifin (SPRR) family, and Ninjurin
GJD4, FXYD4, FAM78A, RASL11A, LOC100351764, SPRR1_RABIT, SLC26A10 -> Mixed, incl. Cornifin (SPRR) family, and Protein FAM78
TMEM184C, SLC24A2, G1TKR1_RABIT, HOXB9, ZCCHC9 -> Mixed, incl. Homeobox protein HXA9/HXB9/HXC9, and Organic solute transporter Ostalpha
ZRSR2, SNRNP48, SNRNP35, ZMAT5, RNPC3, ZCRB1 -> U12-type spliceosomal complex
FAM3D, ZBTB21, PPP1R14D, LRRC42, TMEM25-2, G1T2I9_RABIT, ANKRD13B, NPTX1, PCDH20, RTN4RL2, TMEM25, TRARG1, LOC108175445, TMEM207, TAFA4, ZNF550 -> Mostly uncharacterized, incl. Transmembrane protein 25, and POZ domain binding
ANKRD13B, NPTX1, PCDH20, RTN4RL2, TMEM25 -> Mixed, incl. Transmembrane protein 25, and Pentraxin / C-reactive protein / pentaxin family
ZBTB21, PPP1R14D, LRRC42, TRARG1, ZNF550 -> Mixed, incl. POZ domain binding, and CPI-17 superfamily
PGLYRP1, G1SW28_RABIT, TINAG, TINAGL1, G1U2G4_RABIT -> Somatomedin B -like domains, and Ami_2
MAMDC2, G1SDM4_RABIT, AMER3, LOC100342010, CES4A, ASPA, LOC100346633, AMER2, OLFR555, SIGLECL1, G1SXP2_RABIT, PLAAT5, LOC100358851, LOC100347090, G1T399_RABIT, G1T6K0_RABIT, G1T6L1_RABIT, CSMD1, C16orf72, MALRD1, G1TC20_RABIT, G1TCH1_RABIT, ERMP1, NAT8L, LOC100341740, LOC100357214-2, LOC100339419, FOLH1, OR4K5, LACTBL1, G1U622_RABIT, G1U6T1_RABIT, LOC100352411, TASP1, RIMKLA, ENSOCUP00000031035, ASRGL1, CEP57L1, ORYCUNV1R1637, TAFA1, NAALADL2, OFCC1, RIMKLB, ENSOCUP00000047748, CLIP4, ENSOCUP00000048429 -> Mixed, incl. Carboxylesterase, type B, and Alanine, aspartate and glutamate metabolism
MAMDC2, AMER3, LOC100342010, CES4A, ASPA, AMER2, G1SXP2_RABIT, PLAAT5, G1T6K0_RABIT, G1T6L1_RABIT, CSMD1, MALRD1, ERMP1, NAT8L, LOC100357214-2, FOLH1, OR4K5, LACTBL1, G1U6T1_RABIT, TASP1, RIMKLA, ENSOCUP00000031035, ASRGL1, ORYCUNV1R1637, TAFA1, NAALADL2, RIMKLB, ENSOCUP00000047748, CLIP4, ENSOCUP00000048429 -> Mixed, incl. Carboxylesterase, type B, and Alanine, aspartate and glutamate metabolism
MAMDC2, CES4A, G1SXP2_RABIT, G1T6K0_RABIT, G1T6L1_RABIT, CSMD1, MALRD1, ERMP1, LOC100357214-2, OR4K5, LACTBL1, G1U6T1_RABIT, TASP1, ENSOCUP00000031035, TAFA1, NAALADL2, ENSOCUP00000047748, CLIP4, ENSOCUP00000048429 -> Mixed, incl. Carboxylesterase, type B, and Peptidase family M28
MAMDC2, CES4A, G1T6L1_RABIT, MALRD1, LOC100357214-2, G1U6T1_RABIT, ENSOCUP00000031035, TAFA1, CLIP4, ENSOCUP00000048429 -> Carboxylesterase, type B, and Negative regulation of bile acid metabolic process
MAMDC2, G1U6T1_RABIT, ENSOCUP00000031035, TAFA1, ENSOCUP00000048429 -> Mixed, incl. Carboxylesterase family, and TAFA family
